Organism: Rhodosalinus halophilus. Proteins placed by automatic annotation (unreviewed entries).

Sub-pathway: L-glutamate 5-semialdehyde from L-glutamate
Step 1 of 2: glutamate 5-kinase (EC 2.7.2.11). Genes: proB (DRV85_16520, A0A365U6A5)
  L-glutamate + ATP = L-glutamyl 5-phosphate + ADP [RHEA:14877]
Step 2 of 2: glutamate-5-semialdehyde dehydrogenase (EC 1.2.1.41). Genes: proA (DRV85_16525, A0A365U4X0)
  L-glutamate 5-semialdehyde + phosphate + NADP(+) = L-glutamyl 5-phosphate + NADPH + H(+) [RHEA:19541]

Sub-pathway: L-proline from L-glutamate 5-semialdehyde
Step 1 of 1: pyrroline-5-carboxylate reductase (EC 1.5.1.2). Genes: proC (DRV85_05150, A0A365UC53)
  L-proline + NAD(+) = (S)-1-pyrroline-5-carboxylate + NADH + 2 H(+) [RHEA:14105]
  L-proline + NADP(+) = (S)-1-pyrroline-5-carboxylate + NADPH + 2 H(+) [RHEA:14109]

Pathway: L-proline biosynthesis (amino-acid biosynthesis) in Rhodosalinus halophilus.
